A KEGG organism pathway
Organism: Paracoccus contaminans (Prokaryotes > Bacteria > Alphaproteobacteria > Paracoccus)
Genes are placed on KEGG's reference pathway by orthology. The organism may not use every step.

Interactions and regulation (reference wiring, genes placed by orthology)
* B0A89_07445 [MMAB] activates Cob(II)alamin by binding.
* Cobamide coenzyme activates B0A89_13690 [MUT].
* Cobamide coenzyme binds B0A89_08235 [MMAA].
* B0A89_08235 [MMAA] binds B0A89_13690 [MUT].

Genes
* B0A89_07445: ATP:cob(I)alamin adenosyltransferase [K00798; EC 2.5.1.17]
* B0A89_08235: methylmalonyl Co-A mutase-associated GTPase MeaB [K07588; EC 3.6.5.-]
* B0A89_13690: methylmalonyl-CoA mutase [K01847; EC 5.4.99.2]
* B0A89_00465: methionine synthase [K00548; EC 2.1.1.13]

Compounds on the reference map, across all species
L-Methionine; Succinyl-CoA; Tetrahydrofolate; L-Homocysteine; Cobamide coenzyme; 5-Methyltetrahydrofolate; Cob(II)alamin; (R)-Methylmalonyl-CoA; Cyanocobalamin; [Methionine synthase]-cob(II)alamin; [Methionine synthase]-methylcob(III)alamin; Methylcobalamin; Hydroxocobalamin; [Methionine synthase]-cob(I)alamin

The pathway described above: Cobalamin transport and metabolism - Paracoccus contaminans
KEGG pathway pcon04980
Class: Organismal Systems > Digestive system

Related pathways
* Cysteine and methionine metabolism; Valine, leucine and isoleucine degradation; One carbon pool by folate
